Organism: Corynebacterium camporealensis. Proteins placed by automatic annotation (unreviewed entries).

Sub-pathway: 5-phospho-alpha-D-ribose 1-diphosphate from D-ribose 5-phosphate (route I)
Step 1 of 1: ribose-phosphate diphosphokinase (EC 2.7.6.1). Genes: prs (UL81_04135, A0A0F6QVE9)
  D-ribose 5-phosphate + ATP = 5-phospho-alpha-D-ribose 1-diphosphate + AMP + H(+) [RHEA:15609]

Pathway: 5-phospho-alpha-D-ribose 1-diphosphate biosynthesis (metabolic intermediate biosynthesis) in Corynebacterium camporealensis.
